# Base excision repair - Enterobacter chuandaensis
KEGG pathway echu03410
Organism: Enterobacter chuandaensis (Prokaryotes > Bacteria > Enterobacteria > Enterobacter)
Derived from the reference map by orthology, which does not show that the pathway is active here.
Only part of this genome's gene assignments is listed here.
Class: Genetic Information Processing > Replication and repair

Base excision repair (BER) is the predominant DNA damage repair pathway for the processing of small base lesions, derived from oxidation and alkylation damages. BER is normally defined as DNA repair initiated by lesion-specific DNA glycosylases and completed by either of the two sub-pathways: short-patch BER where only one nucleotide is replaced and long-patch BER where 2-13 nucleotides are replaced. Each sub-pathway of BER relies on the formation of protein complexes that assemble at the site of the DNA lesion and facilitate repair in a coordinated fashion. This process of complex formation appears to provide an increase in specificity and efficiency to the BER pathway, thereby facilitating the maintenance of genome integrity by preventing the accumulation of highly toxic repair intermediates.

## Genes
- xthA (RQP59_09300): exodeoxyribonuclease III [K01142; EC 3.1.11.2]
- nfo (RQP59_16130): deoxyribonuclease IV [K01151; EC 3.1.21.2]
- tag (RQP59_00950): DNA-3-methyladenine glycosylase I [K01246; EC 3.2.2.20]
- alkA (RQP59_15770): DNA-3-methyladenine glycosylase II [K01247; EC 3.2.2.21]
- ligB (RQP59_00515): DNA ligase (NAD+) [K01972; EC 6.5.1.2]
- ligA (RQP59_17125): DNA ligase (NAD+) [K01972; EC 6.5.1.2]
- polA (RQP59_23465): DNA polymerase I [K02335; EC 2.7.7.7]
- mutY (RQP59_19575): A/G-specific adenine glycosylase [K03575; EC 3.2.2.31]
- ung (RQP59_17845): uracil-DNA glycosylase [K03648; EC 3.2.2.27]
- mug (RQP59_20120): double-stranded uracil-DNA glycosylase [K03649; EC 3.2.2.28]
- recJ (RQP59_19290): single-stranded-DNA-specific exonuclease [K07462; EC 3.1.-.-]
- mutM (RQP59_00570): formamidopyrimidine-DNA glycosylase [K10563; EC 3.2.2.23, 4.2.99.18]
- nth (RQP59_09985): endonuclease III [K10773; EC 3.2.2.-, 4.2.99.18]
